Inorganic Ion Transport and Metabolism in Aminobacterium mobile DSM 12262
Subsystem of EMBL GEMs Aminobacterium mobile DSM 12262, a genome-scale metabolic model of Aminobacterium mobile DSM 12262. It holds 19 reactions and 13 genes.
The model file names no subsystems; reactions are grouped by the subsystem or pathway that their identifiers have in BiGG, VMH, KEGG or MetaCyc, so a group may be only a fragment of its pathway.

1. Cadmium (+2) transport in via permease (no H+) (CD2tpp)
   Cadmium [periplasm] -> Cadmium [cytosol]
   Genes: WP_084043945.1

2. Chloride transport out via proton antiport (2:1) (periplasm) (CLt3_2pp)
   H+ [cytosol] + 2 Chloride [periplasm] -> 2 Chloride [cytosol] + H+ [periplasm]

3. Cobalt transport in via permease (no H+) (COBALT2tpp)
   Co2+ [periplasm] -> Co2+ [cytosol]
   Genes: WP_084043945.1

4. Copper transport in via permease (no H+) (CU2tpp)
   Cu2+ [periplasm] -> Cu2+ [cytosol]
   Genes: WP_084043945.1

5. Iron (II) transport via ABC system (periplasm) (FE2abcpp)
   ATP [cytosol] + H2O [cytosol] + Fe2+ [periplasm] -> ADP [cytosol] + Fe2+ [cytosol] + H+ [cytosol] + Phosphate [cytosol]
   Genes: WP_024822122.1 or WP_084043958.1

6. Iron (+2) transport in via permease (no H+) (FE2tpp)
   Fe2+ [periplasm] -> Fe2+ [cytosol]
   Genes: WP_084043945.1

7. Fe-enterobactin transport via ABC system (periplasm) (FEENTERabcpp), EC 3.6.3.34
   ATP [cytosol] + H2O [cytosol] + Fe-enterobactin [periplasm] -> ADP [cytosol] + Fe-enterobactin [cytosol] + H+ [cytosol] + Phosphate [cytosol]

8. Fe-enterobactin reduction (Fe(III)-unloading) (FEENTERR1)
   FADH2 + 2 Fe-enterobactin -> 2 Enterochelin + FAD + 2 Fe2+ + 2 H+  (cytosol)

9. Enterochelin transport (secretion periplasm) (FEENTERtex)
   Enterochelin [periplasm] + H+ [periplasm] -> H+ [cytosol] + Enterochelin [extracellular space]
   Genes: WP_024822027.1

10. Potassium transport in via proton symport (periplasm) (Kt2pp)
   H+ [periplasm] + Potassium [periplasm] -> H+ [cytosol] + Potassium [cytosol]
   Genes: WP_024821959.1

11. Magnesium (Mg+2) ABC transporter (ubtake, periplasm) (MG2uabcpp), EC 3.6.3.2
   ATP [cytosol] + H2O [cytosol] + Magnesium [periplasm] -> ADP [cytosol] + H+ [cytosol] + Magnesium [cytosol] + Phosphate [cytosol]
   Genes: WP_024823047.1 or WP_084043910.1

12. Manganese transport in via permease (no H+) (MN2tpp)
   Mn2+ [periplasm] -> Mn2+ [cytosol]
   Genes: WP_084043945.1

13. Nitrious oxide transport (diffusion) (N2Otpp)
   Nitrous oxide [periplasm] <-> Nitrous oxide [cytosol]
   Genes: none (spontaneous)

14. Sodium transport out via proton antiport (cytoplasm to periplasm) (NAt3pp)
   Sodium [cytosol] + H+ [periplasm] -> H+ [cytosol] + Sodium [periplasm]
   Genes: WP_024821957.1 or WP_024822383.1

15. Ammonia reversible transport (periplasm) (NH4tpp)
   Ammonium [periplasm] <-> Ammonium [cytosol]
   Genes: none (spontaneous)

16. Sulfate transport in via proton symport (periplasm to cytoplasm) (SO4t2pp)
   H+ [periplasm] + Sulfate [periplasm] -> H+ [cytosol] + Sulfate [cytosol]

17. Zinc (Zn+2) ABC transporter, efflux (periplasm) (ZN2abcpp), EC 3.6.3.5
   ATP [cytosol] + H2O [cytosol] + Zinc [cytosol] -> ADP [cytosol] + H+ [cytosol] + Phosphate [cytosol] + Zinc [periplasm]
   Genes: WP_024821197.1

18. Zinc transport in via permease (no H+) (ZN2tpp)
   Zinc [periplasm] -> Zinc [cytosol]
   Genes: WP_084043945.1

19. Zinc (Zn+2) transport via ABC system (periplasm) (ZNabcpp), EC 3.6.3.5
   ATP [cytosol] + H2O [cytosol] + Zinc [periplasm] -> ADP [cytosol] + H+ [cytosol] + Phosphate [cytosol] + Zinc [cytosol]
   Genes: WP_024821339.1 and WP_024821340.1 and WP_084043830.1